A KEGG organism pathway
Organism: Halorhabdus sp. BNX81 (Prokaryotes > Archaea > Methanobacteriota > Halorhabdus)
Projected from a reference pathway through KEGG orthologs, so not all of it need apply to this organism.

## Reaction sequence 1
1. D-Fructose 6-phosphate => D-Glucosamine 6-phosphate. L-Glutamine + D-Fructose 6-phosphate <=> L-Glutamate + D-Glucosamine 6-phosphate (R00768, EC 2.6.1.16). Catalysed by glutamine---fructose-6-phosphate transaminase (isomerizing): glmS (HBNXHr_0605).
2. D-Glucosamine 6-phosphate <=> alpha-D-Glucosamine 1-phosphate. alpha-D-Glucosamine 1-phosphate <=> D-Glucosamine 6-phosphate (R02060, EC 5.4.2.10). Catalysed by phosphoglucosamine mutase: glmM (HBNXHr_2316).
3. alpha-D-Glucosamine 1-phosphate => N-Acetyl-alpha-D-glucosamine 1-phosphate. Acetyl-CoA + alpha-D-Glucosamine 1-phosphate <=> CoA + N-Acetyl-alpha-D-glucosamine 1-phosphate (R05332, EC 2.3.1.157). Catalysed by UDP-N-acetylglucosamine diphosphorylase / glucose-1-phosphate thymidylyltransferase / UDP-N-acetylgalactosamine diphosphorylase / glucosamine-1-phosphate N-acetyltransferase / galactosamine-1-phosphate N-acetyltransferase: gcd1-2 (HBNXHr_1645).
4. N-Acetyl-alpha-D-glucosamine 1-phosphate => UDP-N-acetyl-alpha-D-glucosamine. UTP + N-Acetyl-alpha-D-glucosamine 1-phosphate <=> Diphosphate + UDP-N-acetyl-alpha-D-glucosamine (R00416, EC 2.7.7.23). Catalysed by UDP-N-acetylglucosamine diphosphorylase / glucose-1-phosphate thymidylyltransferase / UDP-N-acetylgalactosamine diphosphorylase / glucosamine-1-phosphate N-acetyltransferase / galactosamine-1-phosphate N-acetyltransferase: gcd1-2.

## Reaction sequence 2 (genes listed for only part of it)
1. D-Fructose 6-phosphate => D-Glucosamine 6-phosphate. Reaction R00768 (glmS), as in step 1 of reaction sequence 1.
2. D-Glucosamine 6-phosphate <=> D-Galactosamine 6-phosphate. Reaction R12220. No gene is listed for this step.
3. D-Galactosamine 6-phosphate <=> alpha-D-Galactosamine 1-phosphate. Reaction R12221. No gene is listed for this step.
4. alpha-D-Galactosamine 1-phosphate => N-Acetyl-alpha-D-galactosamine 1-phosphate. Acetyl-CoA + alpha-D-Galactosamine 1-phosphate <=> CoA + N-Acetyl-alpha-D-galactosamine 1-phosphate (R12242, EC 2.3.1.276). Catalysed by UDP-N-acetylglucosamine diphosphorylase / glucose-1-phosphate thymidylyltransferase / UDP-N-acetylgalactosamine diphosphorylase / glucosamine-1-phosphate N-acetyltransferase / galactosamine-1-phosphate N-acetyltransferase: gcd1-2.
5. N-Acetyl-alpha-D-galactosamine 1-phosphate <=> UDP-N-acetyl-D-galactosamine. UTP + N-Acetyl-alpha-D-galactosamine 1-phosphate <=> Diphosphate + UDP-N-acetyl-D-galactosamine (R10183, EC 2.7.7.83). Catalysed by UDP-N-acetylglucosamine diphosphorylase / glucose-1-phosphate thymidylyltransferase / UDP-N-acetylgalactosamine diphosphorylase / glucosamine-1-phosphate N-acetyltransferase / galactosamine-1-phosphate N-acetyltransferase: gcd1-2.

## Reaction sequence 3 (genes listed for only part of it)
1. alpha-D-Glucose => alpha-D-Glucose 6-phosphate. ATP + alpha-D-Glucose <=> ADP + alpha-D-Glucose 6-phosphate (R01786, EC 2.7.1.2). Catalysed by glucokinase: nagC (HBNXHr_0148).
2. alpha-D-Glucose 6-phosphate <=> D-Glucose 1-phosphate. Reaction R00959. No gene is listed for this step.
3. D-Glucose 1-phosphate <=> UDP-glucose. UTP + D-Glucose 1-phosphate <=> Diphosphate + UDP-glucose (R00289, EC 2.7.7.9). Catalysed by UTP--glucose-1-phosphate uridylyltransferase: galU (HBNXHr_0471).

## Reaction sequence 4 (genes listed for only part of it)
1. UDP-glucose => UDP-glucuronate. UDP-glucose + H2O + 2 NAD+ <=> UDP-glucuronate + 2 NADH + 2 H+ (R00286, EC 1.1.1.22). Catalysed by UDPglucose 6-dehydrogenase: aglM (HBNXHr_0452).
2. UDP-glucuronate => UDP-D-xylose. UDP-glucuronate <=> UDP-D-xylose + CO2 (R01384, EC 4.1.1.35). Catalysed by UDP-glucuronate decarboxylase: rfbB (HBNXHr_0470).
3. UDP-D-xylose <=> UDP-L-arabinose. Reaction R01473. No gene is listed for this step.

## Further reactions
* alpha-D-Galactose => alpha-D-Galactose 1-phosphate. ATP + alpha-D-Galactose <=> ADP + alpha-D-Galactose 1-phosphate (R01092, EC 2.7.1.6). Catalysed by galactokinase: galK (HBNXHr_1550).
* UDP-glucose <=> UDP-alpha-D-galactose (R00291, EC 5.1.3.2). Catalysed by UDP-glucose 4-epimerase: galE (HBNXHr_0454), galE4 (HBNXHr_0601), galE5 (HBNXHr_1549).
* Chitin => N-Acetyl-D-glucosamine. Chitin + H2O <=> N-Acetyl-D-glucosamine + Chitin (R01206, EC 3.2.1.14). Catalysed by chitinase: chiA2 (HBNXHr_1186).
* Chitin => Chitobiose. Chitin + H2O <=> Chitobiose + Chitin (R02334, EC 3.2.1.14). Catalysed by chitinase: chiA2.
* Chitobiose => N-Acetyl-D-glucosamine + N-Acetyl-alpha-D-glucosamine 1-phosphate. Chitobiose + Orthophosphate <=> N-Acetyl-D-glucosamine + N-Acetyl-alpha-D-glucosamine 1-phosphate (R09942, EC 2.4.1.280). Catalysed by N,N'-diacetylchitobiose phosphorylase: HBNXHr_0249.
* alpha-D-Glucose 6-phosphate <=> beta-D-Fructose 6-phosphate (R02740, EC 5.3.1.9). Catalysed by glucose-6-phosphate isomerase: pgi (HBNXHr_2420).
* alpha-D-Glucose 6-phosphate <=> D-Fructose 6-phosphate (R13199, EC 5.3.1.9). Catalysed by glucose-6-phosphate isomerase: pgi.
* D-Glucose 1-phosphate => dTDP-glucose. dTTP + D-Glucose 1-phosphate <=> Diphosphate + dTDP-glucose (R02328, EC 2.7.7.24). Catalysed by glucose-1-phosphate thymidylyltransferase: aglF (HBNXHr_0453), rfbA (HBNXHr_0539), gcd1 (HBNXHr_0606), gcd1-3 (HBNXHr_1854); UDP-N-acetylglucosamine diphosphorylase / glucose-1-phosphate thymidylyltransferase / UDP-N-acetylgalactosamine diphosphorylase / glucosamine-1-phosphate N-acetyltransferase / galactosamine-1-phosphate N-acetyltransferase: gcd1-2.
* UDP-glucose => UDP-6-sulfoquinovose. UDP-glucose + Sulfite <=> UDP-6-sulfoquinovose + H2O (R05775, EC 3.13.1.1). Catalysed by UDP-sulfoquinovose synthase: sqdB (HBNXHr_0483).
* 1,4-beta-D-Xylan => D-Xylose. D-Xylose + 1,4-beta-D-Xylan <=> 1,4-beta-D-Xylan + H2O (R01433, EC 3.2.1.37). Catalysed by xylan 1,4-beta-xylosidase: xynB (HBNXHr_0221), xynB2 (HBNXHr_1866).
* Arabinan => L-Arabinose. Arabinan + H2O <=> Arabinan + L-Arabinose (R01762, EC 3.2.1.55). Catalysed by alpha-L-arabinofuranosidase: abfA (HBNXHr_0440).
* D-Fructose => D-Fructose 6-phosphate. ATP + D-Fructose <=> ADP + D-Fructose 6-phosphate (R00760, EC 2.7.1.4). Catalysed by fructokinase: rbsK (HBNXHr_1082).

The pathway described above: Amino sugar and nucleotide sugar metabolism - Halorhabdus sp. BNX81
KEGG pathway habn00520
Class: Metabolism > Glycan biosynthesis and metabolism

## Modules complete in this genome
* UDP-GlcNAc biosynthesis, prokaryotes, Fru-6P => UDP-GlcNAc (M00909)
